Siroheme biosynthesis in Maudiozyma saulgeensis

Class: Porphyrin-containing compound metabolism. Proteins placed by automatic annotation (unreviewed entries).

Other members. Genes: KASA_0P02728G (A0A1X7R1J8)
